Vitamin B12 metabolism in Clostridium bolteae ATCC BAA 613
Subsystem of AGORA2 Clostridium bolteae ATCC BAA 613, a genome-scale metabolic model of Clostridium bolteae ATCC BAA 613, version 2.01. It holds 32 reactions and 27 genes.

reaction | equation | compartment | EC | gene rule | PMID
CBIAT: Cobinamide adenyltransferase | ATP + Cobinamide + H+ ⇌ Adenosyl cobinamide + triphosphate(5-) | cytosol | 2.5.1.17 | 411902.9.peg.3636 or 411902.9.peg.4509 | -
ADOCBIK: Adenosyl cobinamide kinase | Adenosyl cobinamide + ATP → Adenosyl cobinamide phosphate + ADP + H+ | cytosol | 2.7.1.156 | 411902.9.peg.1329 | -
ACBIPGT: Adenosyl cobinamide phosphate guanyltransferase | Adenosyl cobinamide phosphate + GTP + H+ → Adenosine-GDP-cobinamide + Diphosphate | cytosol | 2.7.1.156 | 411902.9.1329_35.peg | -
ADOCBLS: Adenosylcobalamin 5-phosphate synthase | Adenosine-GDP-cobinamide + N1-(alpha-D-ribosyl)-5,6-dimethylbenzimidazole → Adenosylcobalamin + GMP + H+ | cytosol | 3.1.3.73 | 411902.9.1328_37.peg | -
CBLAT: cob(I)alamin adenosyltransferase | ATP + Cob(I)alamin + H+ ⇌ Adenosylcobalamin + triphosphate(5-) | cytosol | 2.5.1.17 | 411902.9.peg.3636 or 411902.9.peg.4509 | -
ADOCBIK2: Adenosyl cobinamide kinase (GTP) | Adenosyl cobinamide + GTP → Adenosyl cobinamide phosphate + GDP + H+ | cytosol | 2.7.1.156 | 411902.9.peg.1329 | -
CBL2D: NADH cobIIalamin oxidoreductase | 2 Cob(I)alamin + H+ + NAD+ ⇌ 2 Cob(II)alamin + NADH | cytosol | 1.16.1.4 | 411902.9.peg.6025 | -
CPC3MT: precorrin-3B C17-methyltransferase | S-Adenosyl-L-methionine + cobalt-precorrin 3 → S-Adenosyl-L-homocysteine + cobalt-precorrin 4 | cytosol | 2.1.1.131 | 411902.9.1336_9.peg | -
CPC5MT: precorrin-5 C1-methyltransferase | S-Adenosyl-L-methionine + cobalt-precorrin 5 + H2O → Acetaldehyde + S-Adenosyl-L-homocysteine + cobalt-precorrin 6 + H+ | cytosol | 2.1.1.- | 411902.9.peg.1335 | -
CPC6R: precorrin-6A reductase | cobalt-precorrin 6 + H+ + NADPH → cobalt-dihydro-precorrin 6 + NADP+ | cytosol | 1.3.1.54 | 411902.9.1333_15.peg | -
CPC6MT: precorrin-6Y C5,15-methyltransferase (decarboxylating) | 2 S-Adenosyl-L-methionine + cobalt-dihydro-precorrin 6 → 2 S-Adenosyl-L-homocysteine + CO2 + cobalt-precorrin 8 + H+ | cytosol | 2.1.1.132 | 411902.9.1332_21_17.peg | -
CPC8MM: precorrin-8X methylmutase | cobalt-precorrin 8 ⇌ Cobyrinate | cytosol | 5.4.1.2 | 411902.9.1323_24.peg | -
CYRDAS: Cob(II)yrinate a,c-diamide synthase (glutamine-hydrolysing) | 2 ATP + Cobyrinate + 2 L-glutamine + H2O → 2 ADP + Cob(II)yrinate a,c diamide + 2 L-glutamate + H+ + Diphosphate | cytosol | 6.3.1.- | 411902.9.1331_27.peg | -
CYRDAR: cob(II)yrinic acid a,c-diamide reductase | 2 Cob(II)yrinate a,c diamide + NADH → 2 Cob(I)yrinate a,c diamide + H+ + NAD+ | cytosol | 1.16.8.1 | 411902.9.peg.1331 | -
CYRDAAT: cob(I)yrinic acid a,c-diamide adenosyltransferase | ATP + Cob(I)yrinate a,c diamide + H+ → Adenosyl cobyrinate diamide + triphosphate(5-) | cytosol | 2.5.1.17 | 411902.9.3636_29.peg or 411902.9.4509_29.peg | -
ADCYRS: adenosylcobyric acid synthase (glutamine-hydrolysing) | Adenosyl cobyrinate diamide + 4 ATP + 4 L-glutamine + 4 H2O → adenosyl-cobyric acid + 4 ADP + 4 L-glutamate + 4 H+ + 4 phosphate | cytosol | 6.3.5.10 | 411902.9.1324.peg | -
ADCPS2: adenosylcobinamide-phosphate synthase | adenosyl-cobyric acid + D-1-Aminopropan-2-ol O-phosphate + ATP → Adenosyl cobinamide phosphate + ADP + H+ + phosphate | cytosol | 6.3.1.10 | 411902.9.1326_33.peg | -
CPC5MT2: Precorrin-5 C1-methyltransferase, step 2 | S-Adenosyl-L-methionine + Cobalt-precorrin-5b → S-Adenosyl-L-homocysteine + cobalt-precorrin 6 | cytosol | - | 411902.9.1335_13.peg | -
PC17M: precorrin-3B C17-methyltransferase | S-Adenosyl-L-methionine + Precorrin 3B → S-Adenosyl-L-homocysteine + 3 H+ + Precorrin 4 | cytosol | 2.1.1.131 | 411902.9.1336_9.peg | -
PC11M: precorrin-4 C11-methyltransferase | S-Adenosyl-L-methionine + Precorrin 4 → S-Adenosyl-L-homocysteine + H+ + Precorrin 5 | cytosol | 2.1.1.133 | 411902.9.1334.peg | -
PC6AR: precorrin-6A reductase | H+ + NADPH + Precorrin 6A → NADP+ + Precorrin 6B | cytosol | 1.3.1.54 | 411902.9.1333_15.peg | -
PC6YM: precorrin-6Y C5,15-methyltransferase (decarboxylating) | 2 S-Adenosyl-L-methionine + Precorrin 6B → 2 S-Adenosyl-L-homocysteine + CO2 + 2 H+ + Precorrin 8 | cytosol | 2.1.1.132 | 411902.9.1332_21_17.peg | -
PC8XM: precorrin-8X methylmutase | H+ + Precorrin 8 → Hydrogenobyrinate | cytosol | 5.4.1.2 | 411902.9.1323_24.peg | -
R05224: Hydrogenobyrinate  <=> Hydrogenobyrinate a,c diamide | 2 ATP + 2 L-glutamine + H2O + Hydrogenobyrinate → 2 ADP + 2 L-glutamate + H+ + Hydrogenobyrinate a,c diamide + Diphosphate | cytosol | 6.3.5.9, 6.3.5.11 | 411902.9.1331_27.peg | -
RZ5PP: alpha-ribazole 5-phosphate phosphatase | N1-(5-Phospho-alpha-D-ribosyl)-5,6-dimethylbenzimidazole + H2O → phosphate + N1-(alpha-D-ribosyl)-5,6-dimethylbenzimidazole | cytosol | 3.1.3.- | 411902.9.peg.2616 | -
THRPD: threonine-phosphate decarboxylase | H+ + L-Threonine O-3-phosphate → D-1-Aminopropan-2-ol O-phosphate + CO2 | cytosol | 4.1.1.81 | 411902.9.1325.peg | -
UPP3MT: uroporphyrinogen methyltransferase | 2 S-Adenosyl-L-methionine + Uroporphyrinogen III → 2 S-Adenosyl-L-homocysteine + dihydrosirohydrochlorin + H+ | cytosol | 2.1.1.107 | 411902.9.peg.2564 and 411902.9.peg.2566 | -
PC20M: precorrin-2 C20-methyltransferase | S-Adenosyl-L-methionine + dihydrosirohydrochlorin → S-Adenosyl-L-homocysteine + H+ + Precorrin 3 A | cytosol | 2.1.1.130 | 411902.9.4302.peg | -
SHCHCC: sirohydrochlorin cobaltochelatase | Co2+ + dihydrosirohydrochlorin → cobalt-precorrin 2 + 3 H+ | cytosol | 4.99.1.3 | 411902.9.peg.2566 | -
SHCHD2: sirohydrochlorin dehydrogenase (NAD) | dihydrosirohydrochlorin + NAD+ → H+ + NADH + sirohydrochlorin | cytosol | 1.3.1.76, 2.1.1.107 | 411902.9.2564_2.peg or 411902.9.2566_1_2.peg or 411902.9.2566_1_2.peg | -
SHCHCC2: sirohydrochlorin cobaltochelatase, irreversible | Co2+ + sirohydrochlorin → cobalt-precorrin 2 + H+ | cytosol | 4.99.1.3 | 411902.9.4295_3.peg | -
SHCHF: sirohydrochlorin ferrochelatase | Fe2+ + sirohydrochlorin → 3 H+ + Siroheme | cytosol | 2.1.1.107, 1.3.1.76, 4.99.1.4 | 411902.9.peg.2566 | -